Heparan sulfate biosynthesis in Cotesia congregata

Class: Glycan metabolism. Proteins placed by automatic annotation (unreviewed entries).

Member: protein xylosyltransferase (EC 2.4.2.26). Genes: HICCMSTLAB_LOCUS7904 (A0A8J2HEJ0)
  L-seryl-[protein] + UDP-alpha-D-xylose = 3-O-(beta-D-xylosyl)-L-seryl-[protein] + UDP + H(+) [RHEA:50192]
Other members. Genes: HICCMSTLAB_LOCUS12807 (A0A8J2HNK4)
